Organism: Homo sapiens
Evidence: text mining, prediction, high-throughput screens or automatic expansion of pathway diagrams; not curated as such by hand

Text-mined or predicted regulation:
- EGR2 (E3 SUMO-protein ligase EGR2) induces transcription of [this gene product] [GEREDB; PMID 16923174]
- NR0B1 (Nuclear receptor subfamily 0 group B member 1) induces transcription of [this gene product] [ExTRI; PMID 15829514]
- NR5A1 (Steroidogenic factor 1) induces transcription of [this gene product] [ExTRI; PMID 15829514]
- POU3F1 (POU domain, class 3, transcription factor 1) induces transcription of [this gene product] [ExTRI; PMID 11746771]
- SOX10 (Transcription factor SOX-10) induces transcription of [this gene product] [ExTRI; PMID 22514309]
- Transcription factors without a cited paper, each regulates transcription of [this gene product]: CTCF, EGR1, ETS1, FOS, GATA2, GATA3 [PAZAR, DoRothEA confidence D]

Target: DHH
Identifier: O43323
Protein name: Desert hedgehog protein